Organism: Mus musculus
Source: Rat Genome Database disease ontology annotations
Evidence codes: ISO sequence orthology

Genes annotated directly (2):
- Ap4b1 (adaptor-related protein complex AP-4, beta 1): ISO from OMIM; ISO from ClinVar PMID:17576681
- Washc5 (WASH complex subunit 5): ISO from ClinVar PMID:24065355

Disease: hereditary spastic paraplegia 47
A hereditary spastic paraplegia that has material basis in mutation in the AP4B1 gene on chromosome 1p13.
Identifier: DOID:0110799
Synonyms: AP4-RELATED INTELLECTUAL DISABILITY AND SPASTIC PARAPLEGIA; autosomal recessive spastic paraplegia 47; CPSQ5; spastic quadriplegic cerebral palsy 5; SPG47
Parent terms: is a autosomal recessive disease; is a spastic quadriplegic cerebral palsy; is a hereditary spastic paraplegia
